Lipid metabolism > lipid trafficking > endoplasmic reticulum-plastid lipid transfer > phospholipid transverse translocation
Trochodendron aralioides, MapMan bin assignment (PLAZA 5.0)

Identifier: 5.8.2.1
Parent bin: Lipid metabolism > lipid trafficking > endoplasmic reticulum-plastid lipid transfer
Child terms with annotated genes: Lipid metabolism > lipid trafficking > endoplasmic reticulum-plastid lipid transfer > phospholipid transverse translocation > ALA-ALIS flippase complex (20); Lipid metabolism > lipid trafficking > endoplasmic reticulum-plastid lipid transfer > phospholipid transverse translocation > phospholipid scramblase (1)

Lipid metabolism > lipid trafficking > endoplasmic reticulum-plastid lipid transfer > phospholipid transverse translocation > ALA-ALIS flippase complex (20):
TAR369G0002, TAR371G0379, TAR374G0530, TAR374G0566, TAR374G1194, TAR383G0165, TAR507G0002, TAR512G0001, TAR622G0942, TAR622G0967, TAR623G0778, TAR624G1034, TAR624G1096, TAR627G0503, TAR629G2313, TAR629G2372, TAR636G1897, TAR636G3260, TAR636G3663, TAR722G0001

Lipid metabolism > lipid trafficking > endoplasmic reticulum-plastid lipid transfer > phospholipid transverse translocation > phospholipid scramblase (1):
- TAR374G0973
